Pyrimidine synthesis in Dorea longicatena ERR1022309
Subsystem of AGORA2 Dorea longicatena ERR1022309, a genome-scale metabolic model of Dorea longicatena ERR1022309, version 2.01. It holds 12 reactions and 19 genes.

reaction | equation | compartment | EC | gene rule | PMID
CBPS: Carbamoyl-Phosphate Synthase (Glutamine-Hydrolysing) | 2 ATP + L-glutamine + H2O + Bicarbonate -> 2 ADP + Carbamoyl phosphate + L-glutamate + 2 H+ + phosphate | cytosol | 6.3.5.5 | ERR1022309.contigs.RAST.CDS.1511 and ERR1022309.contigs.RAST.CDS.1510 | -
ASPCT: aspartate carbamoyltransferase | L-aspartate + Carbamoyl phosphate -> N-Carbamoyl-L-aspartate + H+ + phosphate | cytosol | 2.1.3.2 | ERR1022309.contigs.RAST.CDS.1448 or ERR1022309.contigs.RAST.CDS.1449 | -
DHORTS: Dihydroorotase | (S)-dihydroorotate + H2O <-> N-Carbamoyl-L-aspartate + H+ | cytosol | 3.5.2.3 | ERR1022309.contigs.RAST.CDS.1205 | -
CTPS2: CTP Synthase (Glutamine) | ATP + L-glutamine + H2O + UTP -> ADP + CTP + L-glutamate + 2 H+ + phosphate | cytosol | 6.3.4.2 | ERR1022309.contigs.RAST.CDS.1915 | -
DHORD2: dihydoorotic acid dehydrogenase (quinone8) | (S)-dihydroorotate + Ubiquinone-8 -> Orotate + Ubiquinol-8 | cytosol | 1.3.5.2 | ERR1022309.contigs.RAST.CDS.209 and ERR1022309.contigs.RAST.CDS.208 | -
OROTPT: Orotidine-5-phosphate pyrophosphate phosphoribosyltransferase | Orotate + 5-Phospho-alpha-D-ribose 1-diphosphate -> Orotidine 5-phosphate + Diphosphate | cytosol | 2.4.2.10 | ERR1022309.contigs.RAST.CDS.212 | -
OMPDC: Orotidine-5-Phosphate Decarboxylase | H+ + Orotidine 5-phosphate -> CO2 + UMP | cytosol | 4.1.1.23 | ERR1022309.contigs.RAST.CDS.207 | -
DHORD5: dihydroorotic acid (menaquinone-8) | (S)-dihydroorotate + Menaquinone 8 -> Menaquinol 8 + Orotate | cytosol | 1.3.5.2 | ERR1022309.contigs.RAST.CDS.208 and ERR1022309.contigs.RAST.CDS.209 | -
URIK1: Uridine Kinase (ATP:Uridine) | ATP + Uridine -> ADP + H+ + UMP | cytosol | 2.7.1.213, 2.7.1.48 | ERR1022309.contigs.RAST.CDS.1479 | -
URIK2: uridine kinase (GTP:Uridine) | GTP + Uridine -> GDP + H+ + UMP | cytosol | 2.7.1.48 | ERR1022309.contigs.RAST.CDS.1479 | -
URIK3: uridine kinase (ITP:Uridine) | ITP(3-) + Uridine -> H+ + IDP(3-) + UMP | cytosol | 2.7.1.48 | ERR1022309.contigs.RAST.CDS.1479 | -
YUMPS: yUMP synthetase | alpha-D-Ribose 5-phosphate + uracil <-> H2O + Pseudouridine 5-phosphate | cytosol | 4.2.1.70 | (ERR1022309.contigs.RAST.CDS.2846 and (ERR1022309.contigs.RAST.CDS.856 or ERR1022309.contigs.RAST.CDS.2973 or ERR1022309.contigs.RAST.CDS.842)) or (ERR1022309.contigs.RAST.CDS.2743 and ERR1022309.contigs.RAST.CDS.2796 and unknown genes and (ERR1022309.contigs.RAST.CDS.1164 or ERR1022309.contigs.RAST.CDS.2801)) | -